Regulation of lipolysis in adipocytes - Macaca nemestrina (pig-tailed macaque)
KEGG pathway mni04923
Organism: Macaca nemestrina (pig-tailed macaque) (Eukaryotes > Animals > Mammals > Primates)
Derived from the reference map by orthology, which does not show that the pathway is active here.
Class: Organismal Systems > Endocrine system

Lipolysis in adipocytes, the hydrolysis of triacylglycerol (TAG) to release fatty acids (FAs) and glycerol for use by other organs as energy substrates, is a unique function of white adipose tissue. Lipolysis is under tight hormonal control. During fasting, catecholamines, by binding to Gs-coupled-adrenergic receptors (-AR), activate adenylate cyclase (AC) to increase cAMP and activate protein kinase A (PKA). PKA phosphorylates target protein such as hormone-sensitive lipase (HSL) and perilipin 1 (PLIN). PLIN phosphorylation is a key event in the sequential activation of TAG hydrolysis involving adipose triglyceride lipase (ATGL), HSL, and monoglyceride lipase (MGL). During the fed state, insulin, through activation of phosphodiesterase-3B (PDE-3B), inhibits catecholamine-induced lipolysis via the degradation of cAMP.

Interactions and regulation (reference wiring, genes placed by orthology):
  Corticosterone indirectly induces expression of PNPLA2.
  PNPLA2 binds ABHD5.
  TSHB/CGA activates TSHR.
  TSHR activates 105470577 [GNAS]/105470579 [GNAS].
  105470577 [GNAS]/105470579 [GNAS] activates ADCY1 group (ADCY1, ADCY2, ADCY3, ADCY4, ADCY5, ADCY6, ADCY7, ADCY8, ADCY9).
  ADCY1 group activates 3',5'-Cyclic AMP.
  3',5'-Cyclic AMP activates PRKACB/PRKACG/PRKACA.
  PRKACB/PRKACG/PRKACA activates PLIN1 and LIPE by phosphorylation.
  L-Adrenaline activates ADRB1/ADRB2/ADRB3.
  ADRB1/ADRB2/ADRB3 activates 105470577 [GNAS]/105470579 [GNAS].
  L-Noradrenaline activates ADRB1/ADRB2/ADRB3.
  CIDEC binds PLIN1.
  FABP9/FABP4 binds Fatty acid.
  NPPA activates NPR1.
  NPR1 activates 3',5'-Cyclic GMP.
  3',5'-Cyclic GMP activates PRKG1/PRKG2.
  PRKG1/PRKG2 activates PLIN1 and LIPE by phosphorylation.
  INS activates INSR.
  INSR activates IRS1/IRS2/IRS4.
  INSR indirectly activates PLAAT2/PLAAT3.
  INSR indirectly represses expression of PNPLA2.
  PLAAT2/PLAAT3 activates Arachidonate.
  IRS1/IRS2/IRS4 activates PIK3CB group (PIK3CB, PIK3CD, PIK3CA, PIK3R1, PIK3R2, PIK3R3).
  PIK3CB group indirectly activates AKT3/AKT1/AKT2.
  AKT3/AKT1/AKT2 activates PDE3B.
  Adenosine activates ADORA1.
  ADORA1 activates GNAI1/GNAI3/GNAI2.
  GNAI1/GNAI3/GNAI2 inhibits ADCY1 group.
  Prostaglandin E2 activates PTGER3.
  PTGER3 activates GNAI1/GNAI3/GNAI2.
  NPY activates NPY1R.
  NPY1R activates GNAI1/GNAI3/GNAI2.

Genes:
  PTGS1 (105487172): prostaglandin G/H synthase 1 isoform X1 [K00509; EC 1.14.99.1]
  PIK3CB (105469947): phosphatidylinositol 4,5-bisphosphate 3-kinase catalytic subunit beta isoform isoform X1 [K00922; EC 2.7.1.153]
  PIK3CD (105478978): phosphatidylinositol 4,5-bisphosphate 3-kinase catalytic subunit delta isoform isoform X1 [K00922; EC 2.7.1.153]
  PIK3CA (105489973): phosphatidylinositol 4,5-bisphosphate 3-kinase catalytic subunit alpha isoform [K00922; EC 2.7.1.153]
  MGLL (105477808): monoglyceride lipase isoform X1 [K01054; EC 3.1.1.23]
  PIK3R1 (105475205): phosphatidylinositol 3-kinase regulatory subunit alpha isoform X1 [K02649]
  PIK3R2 (105488082): LOW QUALITY PROTEIN: phosphatidylinositol 3-kinase regulatory subunit beta [K02649]
  PIK3R3 (105494953): LOW QUALITY PROTEIN: phosphatidylinositol 3-kinase regulatory subunit gamma [K02649]
  ADRB1 (105467024): beta-1 adrenergic receptor [K04141]
  ADRB2 (105466896): beta-2 adrenergic receptor isoform X2 [K04142]
  ADRB3 (105476576): LOW QUALITY PROTEIN: beta-3 adrenergic receptor [K04143]
  NPY1R (105488655): neuropeptide Y receptor type 1 [K04204]
  TSHR (105467648): thyrotropin receptor [K04249]
  PTGER3 (105498370): prostaglandin E receptor 3 [K04260]
  ADORA1 (105484761): adenosine receptor A1 [K04265]
  PRKACB (105482741): cAMP-dependent protein kinase catalytic subunit beta isoform X1 [K04345; EC 2.7.11.11]
  PRKACG (105491778): cAMP-dependent protein kinase catalytic subunit gamma [K04345; EC 2.7.11.11]
  PRKACA (105498103): cAMP-dependent protein kinase catalytic subunit alpha isoform X1 [K04345; EC 2.7.11.11]
  AKT3 (105474669): RAC-gamma serine/threonine-protein kinase isoform X1 [K04456; EC 2.7.11.1]
  AKT1 (105489842): RAC-alpha serine/threonine-protein kinase [K04456; EC 2.7.11.1]
  AKT2 (105495343): RAC-beta serine/threonine-protein kinase isoform X1 [K04456; EC 2.7.11.1]
  INS (105469786): insulin isoform X1 [K04526]
  INSR (105487005): LOW QUALITY PROTEIN: insulin receptor [K04527; EC 2.7.10.1]
  GNAI1 (105475385): guanine nucleotide-binding protein G(i) subunit alpha-1 isoform X1 [K04630]
  GNAI3 (105479273): LOW QUALITY PROTEIN: guanine nucleotide-binding protein G(k) subunit alpha [K04630]
  GNAI2 (105480474): guanine nucleotide-binding protein G(i) subunit alpha-2 isoform X1 [K04630]
  105470577: guanine nucleotide-binding protein G(s) subunit alpha isoforms XLas isoform X1 [K04632]
  105470579: neuroendocrine secretory protein 55 [K04632]
  NPY (105475705): pro-neuropeptide Y [K05232]
  TSHB (105479142): thyrotropin subunit beta [K05251]
  IRS2 (105485304): insulin receptor substrate 2 [K07187]
  LIPE (105495248): hormone-sensitive lipase isoform X1 [K07188; EC 3.1.1.79]
  PRKG1 (105481070): cGMP-dependent protein kinase 1 isoform X1 [K07376; EC 2.7.11.12]
  ADCY1 (105494232): adenylate cyclase type 1 [K08041; EC 4.6.1.1]
  ADCY2 (105489474): adenylate cyclase type 2 [K08042; EC 4.6.1.1]
  ADCY3 (105479810): adenylate cyclase type 3 isoform X1 [K08043; EC 4.6.1.1]
  ADCY4 (105477872): adenylate cyclase type 4 isoform X1 [K08044; EC 4.6.1.1]
  ADCY5 (105470270): adenylate cyclase type 5 [K08045; EC 4.6.1.1]
  ADCY6 (105492900): adenylate cyclase type 6 [K08046; EC 4.6.1.1]
  ADCY7 (105492251): adenylate cyclase type 7 [K08047; EC 4.6.1.1]
  ADCY8 (105492815): adenylate cyclase type 8 isoform X1 [K08048; EC 4.6.1.1]
  ADCY9 (105467851): adenylate cyclase type 9 isoform X1 [K08049; EC 4.6.1.1]
  CGA (105496166): glycoprotein hormones alpha chain [K08522]
  FABP9 (105483513): fatty acid-binding protein 4, adipocyte [K08753]
  FABP4 (105483514): fatty acid-binding protein 4, adipocyte [K08753]
  PLIN1 (105488321): perilipin-1 [K08768]
  AQP7 (105485666): aquaporin-7 isoform X1 [K08771]
  PTGS2 (105484600): prostaglandin G/H synthase 2 [K11987; EC 1.14.99.1]
  NPR1 (105497945): atrial natriuretic peptide receptor 1 isoform X1 [K12323; EC 4.6.1.2]
  NPPA (105473164): natriuretic peptides A isoform X1 [K12334]
  PDE3B (105486928): cGMP-inhibited 3',5'-cyclic phosphodiesterase B [K13296; EC 3.1.4.17]
  ABHD5 (105480298): 1-acylglycerol-3-phosphate O-acyltransferase ABHD5 isoform X1 [K13699; EC 2.3.1.51]
  IRS1 (105473988): insulin receptor substrate 1 [K16172]
  PNPLA2 (105494160): patatin-like phospholipase domain-containing protein 2 [K16816; EC 3.1.1.3]
  PLAAT2 (105469482): HRAS-like suppressor 2 [K16817; EC 3.1.1.32, 3.1.1.4]
  PLAAT3 (105469484): HRAS-like suppressor 3 [K16817; EC 3.1.1.32, 3.1.1.4]
  IRS4 (105490457): insulin receptor substrate 4 [K17446]
  PRKG2 (105463319): cGMP-dependent protein kinase 2 isoform X1 [K19477; EC 2.7.11.12]
  CIDEC (105477674): cell death activator CIDE-C [K25878]
